L-arginine degradation via ADI pathway in Neisseria animaloris

Class: Amino-acid degradation. Proteins placed by automatic annotation (unreviewed entries).

Sub-pathway: carbamoyl phosphate from L-arginine
Step 1 of 2: arginine deiminase (EC 3.5.3.6). Genes: arcA (NCTC12227_00147, A0A1X3CLV9)
  L-arginine + H2O = L-citrulline + NH4(+) [RHEA:19597]
